Betaine biosynthesis via choline pathway in Oryza punctata

Class: Amine and polyamine biosynthesis. Proteins placed by automatic annotation (unreviewed entries).

Sub-pathway: betaine aldehyde from choline (monooxygenase route)
Step 1 of 1: choline monooxygenase (EC 1.14.15.7). Genes: OPUNC06G23800 (A0A0E0LF55)
  choline + 2 reduced [2Fe-2S]-[ferredoxin] + O2 + 2 H(+) = betaine aldehyde hydrate + 2 oxidized [2Fe-2S]-[ferredoxin] + H2O [RHEA:17769]
